L-threonine biosynthesis in Schumannella soli

Class: Amino-acid biosynthesis. Proteins placed by automatic annotation (unreviewed entries).

Sub-pathway: L-threonine from L-aspartate
Step 1 of 5: aspartate kinase (EC 2.7.2.4). Genes: FJ657_01110 (A0A506XX47)
  L-aspartate + ATP = 4-phospho-L-aspartate + ADP [RHEA:23776]
Step 2 of 5: aspartate-semialdehyde dehydrogenase (EC 1.2.1.11). Genes: asd (FJ657_01105, A0A506Y737)
  L-aspartate 4-semialdehyde + phosphate + NADP(+) = 4-phospho-L-aspartate + NADPH + H(+) [RHEA:24284]
Step 3 of 5: homoserine dehydrogenase (EC 1.1.1.3). Genes: FJ657_09005 (A0A506Y1Q9)
  L-homoserine + NAD(+) = L-aspartate 4-semialdehyde + NADH + H(+) [RHEA:15757]
  L-homoserine + NADP(+) = L-aspartate 4-semialdehyde + NADPH + H(+) [RHEA:15761]
Step 4 of 5: homoserine kinase (EC 2.7.1.39). Genes: thrB (FJ657_09015, A0A506Y3G3)
  L-homoserine + ATP = O-phospho-L-homoserine + ADP + H(+) [RHEA:13985]
Step 5 of 5: threonine synthase (EC 4.2.3.1). Genes: FJ657_09010 (A0A506Y0D3)
  O-phospho-L-homoserine + H2O = L-threonine + phosphate [RHEA:10840]
